Glycine, serine and threonine metabolism - Martelella sp. AD-3
KEGG pathway maad00260
Organism: Martelella sp. AD-3 (Prokaryotes > Bacteria > Alphaproteobacteria > Martelella)
Genes are placed on KEGG's reference pathway by orthology. The organism may not use every step.
Class: Metabolism > Amino acid metabolism

[Threonine biosynthesis, aspartate => homoserine => threonine (module M00018, complete in this genome)]
Step 1: L-Aspartate => 4-Phospho-L-aspartate. ATP + L-Aspartate <=> ADP + 4-Phospho-L-aspartate (R00480, EC 2.7.2.4). Catalysed by aspartate kinase: AZF01_00125, AZF01_19005.
Step 2: 4-Phospho-L-aspartate => L-Aspartate 4-semialdehyde. L-Aspartate 4-semialdehyde + Orthophosphate + NADP+ <=> 4-Phospho-L-aspartate + NADPH + H+ (R02291, EC 1.2.1.11). Catalysed by aspartate-semialdehyde dehydrogenase: AZF01_00790.
Step 3: L-Aspartate 4-semialdehyde <=> L-Homoserine. L-Homoserine + NAD+ <=> L-Aspartate 4-semialdehyde + NADH + H+ (R01773, EC 1.1.1.3). Catalysed by homoserine dehydrogenase: AZF01_11575. Alternatively: L-Homoserine + NADP+ <=> L-Aspartate 4-semialdehyde + NADPH + H+ (R01775, EC 1.1.1.3). Catalysed by homoserine dehydrogenase: AZF01_11575.
Step 4: L-Homoserine => O-Phospho-L-homoserine. ATP + L-Homoserine <=> ADP + O-Phospho-L-homoserine (R01771, EC 2.7.1.39). Catalysed by homoserine kinase type II: AZF01_05105.
Step 5: O-Phospho-L-homoserine => L-Threonine. O-Phospho-L-homoserine + H2O <=> L-Threonine + Orthophosphate (R01466, EC 4.2.3.1). Catalysed by threonine synthase: AZF01_05160.

[Betaine degradation, bacteria, betaine => pyruvate (module M00975, complete in this genome)]
Step 1: Betaine => N,N-Dimethylglycine. Betaine + NADH + H+ + Oxygen <=> N,N-Dimethylglycine + NAD+ + Formaldehyde + H2O (R13016, EC 1.14.13.251). Catalysed by glycine betaine monooxygenase A: AZF01_15790; glycine betaine monooxygenase B: AZF01_15785.
Step 2: N,N-Dimethylglycine => Sarcosine. N,N-Dimethylglycine + Tetrahydrofolate + Electron-transferring flavoprotein <=> Sarcosine + 5,10-Methylenetetrahydrofolate + Reduced electron-transferring flavoprotein (R01565, EC 1.5.8.4). Catalysed by dimethylglycine dehydrogenase: AZF01_13610.
Step 3: Sarcosine => Glycine. Sarcosine + H2O + Oxygen <=> Glycine + Formaldehyde + Hydrogen peroxide (R00610, EC 1.5.3.1). Catalysed by sarcosine oxidase, subunit alpha: AZF01_05450; sarcosine oxidase, subunit beta: AZF01_05435; sarcosine oxidase, subunit delta: AZF01_05445; sarcosine oxidase, subunit gamma: AZF01_05455. Alternatively: Sarcosine + Tetrahydrofolate + Oxygen <=> Glycine + 5,10-Methylenetetrahydrofolate + Hydrogen peroxide (R12967, EC 1.5.3.24). Catalysed by sarcosine oxidase, subunit alpha: AZF01_05450; sarcosine oxidase, subunit beta: AZF01_05435; sarcosine oxidase, subunit delta: AZF01_05445; sarcosine oxidase, subunit gamma: AZF01_05455.
Step 4: Glycine <=> L-Serine. 5,10-Methylenetetrahydrofolate + Glycine + H2O <=> Tetrahydrofolate + L-Serine (R00945, EC 2.1.2.1). Catalysed by glycine hydroxymethyltransferase: glyA (AZF01_04780).
Step 5: L-Serine => Pyruvate. L-Serine <=> Pyruvate + Ammonia (R00220, EC 4.3.1.17, 4.3.1.19). Catalysed by L-serine dehydratase: AZF01_11925; threonine dehydratase: AZF01_06055.

[Ectoine biosynthesis, aspartate => ectoine (module M00033, complete in this genome)]
Step 1: L-Aspartate => 4-Phospho-L-aspartate. Reaction R00480 (AZF01_00125, AZF01_19005), as in step 1 of module M00018.
Step 2: 4-Phospho-L-aspartate => L-Aspartate 4-semialdehyde. Reaction R02291 (AZF01_00790), as in step 2 of module M00018.
Step 3: L-Aspartate 4-semialdehyde => L-2,4-Diaminobutanoate. L-Glutamate + L-Aspartate 4-semialdehyde <=> 2-Oxoglutarate + L-2,4-Diaminobutanoate (R06977, EC 2.6.1.76). Catalysed by diaminobutyrate-2-oxoglutarate transaminase: AZF01_18995; L-2,4-diaminobutyrate transaminase: AZF01_00755.
Step 4: L-2,4-Diaminobutanoate => N(gamma)-Acetyldiaminobutyrate. L-2,4-Diaminobutanoate + Acetyl-CoA <=> N(gamma)-Acetyldiaminobutyrate + CoA (R06978, EC 2.3.1.178). Catalysed by L-2,4-diaminobutyric acid acetyltransferase: AZF01_18990.
Step 5: N(gamma)-Acetyldiaminobutyrate => Ectoine. N(gamma)-Acetyldiaminobutyrate <=> H2O + Ectoine (R06979, EC 4.2.1.108). Catalysed by L-ectoine synthase: AZF01_19000.

[Serine biosynthesis, glycerate-3P => serine (module M00020, complete in this genome)]
Step 1: 3-Phospho-D-glycerate <=> 3-Phosphonooxypyruvate. 3-Phospho-D-glycerate + NAD+ <=> 3-Phosphonooxypyruvate + NADH + H+ (R01513, EC 1.1.1.95). Catalysed by D-3-phosphoglycerate dehydrogenase / 2-oxoglutarate reductase: AZF01_05260.
Step 2: 3-Phosphonooxypyruvate <=> O-Phospho-L-serine. O-Phospho-L-serine + 2-Oxoglutarate <=> 3-Phosphonooxypyruvate + L-Glutamate (R04173, EC 2.6.1.52). Catalysed by phosphoserine aminotransferase: AZF01_05255.
Step 3: O-Phospho-L-serine => L-Serine. O-Phospho-L-serine + H2O <=> L-Serine + Orthophosphate (R00582, EC 3.1.3.3). Catalysed by phosphoserine phosphatase: AZF01_08160.

[Betaine biosynthesis, choline => betaine (module M00555, complete in this genome)]
Step 1: Choline => Betaine aldehyde. Choline + Acceptor <=> Betaine aldehyde + Reduced acceptor (R01025, EC 1.1.99.1). Catalysed by choline dehydrogenase: AZF01_19760.
Step 2: Betaine aldehyde => Betaine. Betaine aldehyde + NAD+ + H2O <=> Betaine + NADH + 2 H+ (R02565, EC 1.2.1.8). Catalysed by betaine-aldehyde dehydrogenase: AZF01_19765, AZF01_19840. Alternatively: Betaine aldehyde + NADP+ + H2O <=> Betaine + NADPH + 2 H+ (R02566, EC 1.2.1.8). Catalysed by betaine-aldehyde dehydrogenase: AZF01_19765, AZF01_19840.

[Glycine cleavage system (module M00621, complete in this genome)]
Step 1: Glycine + Lipoylprotein <=> [Protein]-S8-aminomethyldihydrolipoyllysine + CO2 (R03425, EC 1.4.4.2). Catalysed by glycine cleavage system P protein (glycine dehydrogenase): AZF01_08995.
Step 2: [Protein]-S8-aminomethyldihydrolipoyllysine + Tetrahydrofolate <=> Dihydrolipoylprotein + 5,10-Methylenetetrahydrofolate + Ammonia (R04125, EC 2.1.2.10). Catalysed by glycine cleavage system T protein (aminomethyltransferase): gcvT (AZF01_09005).
Step 3: Dihydrolipoylprotein => Lipoylprotein. Dihydrolipoylprotein + NAD+ <=> Lipoylprotein + NADH + H+ (R03815, EC 1.8.1.4). Catalysed by dihydrolipoyl dehydrogenase: AZF01_04180, AZF01_10030.
Step 4: From the substrate of step 2: Glycine + Tetrahydrofolate => Ammonia + 5,10-Methylenetetrahydrofolate. Glycine + Tetrahydrofolate + NAD+ <=> 5,10-Methylenetetrahydrofolate + Ammonia + CO2 + NADH + H+ (R01221, EC 1.4.1.27). Catalysed by glycine cleavage system P protein (glycine dehydrogenase): AZF01_08995; dihydrolipoyl dehydrogenase: AZF01_04180, AZF01_10030; glycine cleavage system T protein (aminomethyltransferase): gcvT; glycine cleavage system H protein: AZF01_09000.

[Further reactions]
- Ectoine => N(alpha)-Acetyl-L-2,4-diaminobutyrate. Ectoine + H2O <=> N(alpha)-Acetyl-L-2,4-diaminobutyrate (R09800, EC 3.5.4.44). Catalysed by ectoine hydrolase: AZF01_00750.
- 5-Hydroxyectoine <=> (2S,3S)-2-Acetamido-3-hydroxy-4-aminobutyrate. 5-Hydroxyectoine + H2O <=> (2S,3S)-2-Acetamido-3-hydroxy-4-aminobutyrate (R13638, EC 3.5.4.44). Catalysed by ectoine hydrolase: AZF01_00750.
- L-Threonine <=> Glycine. L-Threonine <=> Glycine + Acetaldehyde (R00751, EC 4.1.2.48). Catalysed by threonine aldolase: AZF01_02970.
- Glycine => 5-Aminolevulinate. Succinyl-CoA + Glycine <=> 5-Aminolevulinate + CoA + CO2 (R00830, EC 2.3.1.37). Catalysed by 5-aminolevulinate synthase: AZF01_14210.
- Glycine <=> L-Allothreonine. L-Allothreonine <=> Glycine + Acetaldehyde (R06171, EC 4.1.2.48). Catalysed by threonine aldolase: AZF01_02970.
- L-Threonine => 2-Oxobutanoate. L-Threonine <=> 2-Oxobutanoate + Ammonia (R00996, EC 4.3.1.19). Catalysed by threonine dehydratase: AZF01_06055.
- L-Serine => Phosphatidylserine. CDP-diacylglycerol + L-Serine <=> CMP + Phosphatidylserine (R01800, EC 2.7.8.8). Catalysed by CDP-diacylglycerol---serine O-phosphatidyltransferase: AZF01_08595.
- L-Serine => L-Tryptophan. L-Serine + Indoleglycerol phosphate <=> L-Tryptophan + D-Glyceraldehyde 3-phosphate + H2O (R02722, EC 4.2.1.20). Catalysed by tryptophan synthase alpha chain: trpA (AZF01_19925); tryptophan synthase beta chain: AZF01_19915.
- D-Glycerate <=> Hydroxypyruvate. D-Glycerate + NAD+ <=> Hydroxypyruvate + NADH + H+ (R01388, EC 1.1.1.81). Catalysed by glyoxylate/hydroxypyruvate reductase: AZF01_00085.
- D-Glycerate <=> Hydroxypyruvate. D-Glycerate + NADP+ <=> Hydroxypyruvate + NADPH + H+ (R01392, EC 1.1.1.79, 1.1.1.81). Catalysed by glyoxylate/hydroxypyruvate reductase: AZF01_00085.
- D-Glycerate => 2-Phospho-D-glycerate. D-Glycerate + ATP <=> 2-Phospho-D-glycerate + ADP (R08572, EC 2.7.1.165). Catalysed by glycerate 2-kinase: AZF01_03535.
- 2-Phospho-D-glycerate <=> 3-Phospho-D-glycerate (R01518, EC 5.4.2.11). Catalysed by 2,3-bisphosphoglycerate-dependent phosphoglycerate mutase: AZF01_00035.

[Modules complete in this genome]
- Serine biosynthesis, glycerate-3P => serine (M00020)
- Ectoine biosynthesis, aspartate => ectoine (M00033)
- Threonine biosynthesis, aspartate => homoserine => threonine (M00018)
- Betaine biosynthesis, choline => betaine (M00555)
- Glycine cleavage system (M00621)
- Betaine degradation, bacteria, betaine => pyruvate (M00975)
